Cell wall biosynthesis in Klebsiella aerogenes CAV1320
Subsystem of AGORA2 Klebsiella aerogenes CAV1320, a genome-scale metabolic model of Klebsiella aerogenes CAV1320, version 2.01. It holds 35 reactions and 19 genes.
Reactions are grouped by the subsystem they have in other AGORA2 strains.

1. glucosamine-1-phosphate N-acetyltransferase, EC 2.3.1.157
   Acetyl-CoA + D-Glucosamine 1-phosphate => N-Acetyl-D-glucosamine 1-phosphate + CoA + H+  (cytoplasm)
   Genes: Klebsiella_aerogenes_CAV1320__.RAST.CDS.3139 and Klebsiella_aerogenes_CAV1320__.RAST.CDS.3139
   MetaNetX MNXR2417

2. glutamine synthetase (uaaAgld), EC 6.3.1.2
   ATP + Ammonium + Undecaprenyl-diphospho-N-acetylmuramoyl-(N-acetylglucosamine)-L-alanyl-D-glutamyl-L-lysyl-D-alanyl-D-alanine => ADP + H+ + phosphate + Undecaprenyl-diphospho-N-acetylmuramoyl-(N-acetylglucosamine)-L-alanyl-D-glutaminyl-L-lysyl-D-alanyl-D-alanine  (cytoplasm)
   Genes: Klebsiella_aerogenes_CAV1320__.RAST.CDS.3023
   MetaNetX MNXR83019

3. Hexadecanoyl(palmitoyl)-glycerol-3-phosphate O-acyltransferase
   Glycerol 3-phosphate + fa6coa,Iso-C16:0 CoA Isohexadecanoyl-CoA <=> 1-hexadecanoyl-sn-glycerol 3-phosphate + CoA  (cytoplasm)
   Genes: Klebsiella_aerogenes_CAV1320__.RAST.CDS.2879 or (Klebsiella_aerogenes_CAV1320__.RAST.CDS.3822 and Klebsiella_aerogenes_CAV1320__.RAST.CDS.1311)
   MetaNetX MNXR80496

4. phosphoglucosamine mutase, EC 5.4.2.10
   D-Glucosamine 1-phosphate <=> D-Glucosamine 6-phosphate  (cytoplasm)
   Genes: Klebsiella_aerogenes_CAV1320__.RAST.CDS.3692
   MetaNetX MNXR4183

5. Stearoyl-glycerol-3-phosphate O-acyltransferase
   Glycerol 3-phosphate + Stearoyl-CoA (n-C18:0CoA) => 1-octadecanoyl-sn-glycerol 3-phosphate + CoA  (cytoplasm)
   Genes: Klebsiella_aerogenes_CAV1320__.RAST.CDS.2879 or (Klebsiella_aerogenes_CAV1320__.RAST.CDS.3822 and Klebsiella_aerogenes_CAV1320__.RAST.CDS.1311)
   MetaNetX MNXR92341

6. Tetradecanoyl-CoA(myristoyl)-glycerol-3-phosphate O-acyltransferase
   Glycerol 3-phosphate + Tetradecanoyl-CoA (n-C14:0CoA) <=> 1-tetradecanoyl-sn-glycerol 3-phosphate + CoA  (cytoplasm)
   Genes: Klebsiella_aerogenes_CAV1320__.RAST.CDS.2879 or (Klebsiella_aerogenes_CAV1320__.RAST.CDS.3822 and Klebsiella_aerogenes_CAV1320__.RAST.CDS.1311)
   MetaNetX MNXR28660

7. dTDP-4-amino-4,6-dideoxy-D-glucose acetyltransferase, EC 2.3.1.210
   Acetyl-CoA + dTDP-4-amino-4,6-dideoxy-D-galactose => CoA + dTDP-4-acetamido-4,6-dideoxy-D-galactose + H+  (cytoplasm)
   Genes: Klebsiella_aerogenes_CAV1320__.RAST.CDS.3086
   MetaNetX MNXR94268

8. DTDP-4-Dehydrorhamnose 3, 5-Epimerase, EC 5.1.3.13
   dTDP-4-dehydro-6-deoxy-alpha-D-glucose(2-) => dTDP-4-dehydro-6-deoxy-L-mannose(2-)  (cytoplasm)
   MetaNetX MNXR74752

9. myristoyl-lipoteichoic acid synthesis (n=24), linked, N-acetylglucosamine substituted, EC 2.7.8.-
   Myristoyllipoteichoic acid (n=24), linked, unsubstituted + 24 UDP-N-acetyl-alpha-D-glucosamine(2-) <=> 24 H+ + Myristoyllipoteichoic acid (n=24), linked, N-acetyl-D-glucosamine + 24 UDP  (cytoplasm)
   Genes: Klebsiella_aerogenes_CAV1320__.RAST.CDS.3092
   MetaNetX MNXR67455

10. palmitoyl-lipoteichoic acid synthesis (n=24), linked, N-acetylglucosamine substituted, EC 2.7.8.-
   Palmitoyllipoteichoic acid (n=24), linked, unsubstituted + 24 UDP-N-acetyl-alpha-D-glucosamine(2-) <=> 24 H+ + Palmitoyllipoteichoic acid (n=24), linked, N-acetyl-D-glucosamine + 24 UDP  (cytoplasm)
   Genes: Klebsiella_aerogenes_CAV1320__.RAST.CDS.3092
   MetaNetX MNXR67454

11. stearoyl-lipoteichoic acid synthesis (n=24), linked, N-acetylglucosamine substituted, EC 2.7.8.-
   Stearoyllipoteichoic acid (n=24), linked, unsubstituted + 24 UDP-N-acetyl-alpha-D-glucosamine(2-) <=> 24 H+ + Stearoyllipoteichoic acid (n=24), linked, N-acetyl-D-glucosamine + 24 UDP  (cytoplasm)
   Genes: Klebsiella_aerogenes_CAV1320__.RAST.CDS.3092
   MetaNetX MNXR67456

12. anteisopentadecanoyl-lipoteichoic acid synthesis (n=24), linked, N-acetylglucosamine substituted, EC 2.7.8.-
   Anteisopentadecanoyllipoteichoic acid (n=24), linked, unsubstituted + 24 UDP-N-acetyl-alpha-D-glucosamine(2-) <=> Anteisopentadecanoyllipoteichoic acid (n=24), linked, N-acetyl-D-glucosamine + 24 H+ + 24 UDP  (cytoplasm)
   Genes: Klebsiella_aerogenes_CAV1320__.RAST.CDS.3092
   MetaNetX MNXR67461

13. anteisoheptadecanoyl-lipoteichoic acid synthesis (n=24), linked, N-acetylglucosamine substituted, EC 2.7.8.-
   Anteisoheptadecanoyllipoteichoic acid (n=24), linked, unsubstituted + 24 UDP-N-acetyl-alpha-D-glucosamine(2-) <=> Anteisoheptadecanoyllipoteichoic acid (n=24), linked, N-acetyl-D-glucosamine + 24 H+ + 24 UDP  (cytoplasm)
   Genes: Klebsiella_aerogenes_CAV1320__.RAST.CDS.3092
   MetaNetX MNXR67458

14. isotetradecanoyl-lipoteichoic acid synthesis (n=24), linked, N-acetylglucosamine substituted, EC 2.7.8.-
   Isotetradecanoyllipoteichoic acid (n=24), linked, unsubstituted + 24 UDP-N-acetyl-alpha-D-glucosamine(2-) <=> 24 H+ + Isotetradecanoyllipoteichoic acid (n=24), linked, N-acetyl-D-glucosamine + 24 UDP  (cytoplasm)
   Genes: Klebsiella_aerogenes_CAV1320__.RAST.CDS.3092
   MetaNetX MNXR67459

15. isopentadecanoyl-lipoteichoic acid synthesis (n=24), linked, N-acetylglucosamine substituted, EC 2.7.8.-
   Isopentadecanoyllipoteichoic acid (n=24), linked, unsubstituted + 24 UDP-N-acetyl-alpha-D-glucosamine(2-) <=> 24 H+ + Isopentadecanoyllipoteichoic acid (n=24), linked, N-acetyl-D-glucosamine + 24 UDP  (cytoplasm)
   Genes: Klebsiella_aerogenes_CAV1320__.RAST.CDS.3092
   MetaNetX MNXR67460

16. isohexadecanoyl-lipoteichoic acid synthesis (n=24), linked, N-acetylglucosamine substituted, EC 2.7.8.-
   Isohexadecanoyllipoteichoic acid (n=24), linked, unsubstituted + 24 UDP-N-acetyl-alpha-D-glucosamine(2-) <=> 24 H+ + Isohexadecanoyllipoteichoic acid (n=24), linked, N-acetyl-D-glucosamine + 24 UDP  (cytoplasm)
   Genes: Klebsiella_aerogenes_CAV1320__.RAST.CDS.3092
   MetaNetX MNXR67462

17. isoheptadecanoyl-lipoteichoic acid synthesis (n=24), linked, N-acetylglucosamine substituted, EC 2.7.8.-
   Isoheptadecanoyllipoteichoic acid (n=24), linked, unsubstituted + 24 UDP-N-acetyl-alpha-D-glucosamine(2-) <=> 24 H+ + Isoheptadecanoyllipoteichoic acid (n=24), linked, N-acetyl-D-glucosamine + 24 UDP  (cytoplasm)
   Genes: Klebsiella_aerogenes_CAV1320__.RAST.CDS.3092
   MetaNetX MNXR67457

18. Teichoic acid D-alanine substituted export
   Peptidoglycan polymer (n-1 subunits) + Prenol-45n teichoic acid-alanine substituted <=> glycerol teichoic acid (n=45), linked, D-ala substituted + Undecaprenyl phosphate  (cytoplasm)
   Genes: unknown gene and Klebsiella_aerogenes_CAV1320__.RAST.CDS.4750
   MetaNetX MNXR28654

19. UDP-N-acetylglucosamine:undecaprenylphosphate N-acetylglucosamine -1-phosphate transferase, EC 2.7.8.33
   UDP-N-acetyl-alpha-D-glucosamine(2-) + Undecaprenyl phosphate => UMP + Undecaprenyl diphospho N-acetyl-glucosamine  (cytoplasm)
   Genes: Klebsiella_aerogenes_CAV1320__.RAST.CDS.3092
   MetaNetX MNXR81467

20. phospho-N-acetylmuramoyl-pentapeptide-transferase (gamma-glutamate), EC 2.7.8.13
   UDP-N-acetylmuramoyl-L-alanyl-gamma-D-glutamyl-L-lysyl-D-alanyl-D-alanine + Undecaprenyl phosphate => Undecaprenyl-diphospho-N-acetylmuramoyl-L-alanyl-gamma-D-glutamyl-L-lysyl-D-alanyl-D-alanine + UMP  (cytoplasm)
   Genes: Klebsiella_aerogenes_CAV1320__.RAST.CDS.2351
   MetaNetX MNXR55822

21. UDP-N-acetylglucosamine-N-acetylmuramyl-(pentapeptide)pyrophosphoryl-undecaprenol N-acetylglucosamine transferase, EC 2.4.1.227
   Undecaprenyl-diphospho-N-acetylmuramoyl-L-alanyl-gamma-D-glutamyl-L-lysyl-D-alanyl-D-alanine + UDP-N-acetyl-alpha-D-glucosamine(2-) => H+ + Undecaprenyl-diphospho-N-acetylmuramoyl-(N-acetylglucosamine)-L-alanyl-gamma-D-glutamyl-L-lysyl-D-alanyl-D-alanine + UDP  (cytoplasm)
   Genes: Klebsiella_aerogenes_CAV1320__.RAST.CDS.2348
   MetaNetX MNXR55984

22. glutamine synthetase (uaaGgla), EC 6.3.1.2
   ATP + Ammonium + Undecaprenyl-diphospho-N-acetylmuramoyl-(N-acetylglucosamine)-L-alanyl-gamma-D-glutamyl-L-lysyl-D-alanyl-D-alanine => ADP + H+ + phosphate + Undecaprenyl-diphospho-N-acetylmuramoyl-(N-acetylglucosamine)-L-alanyl-D-isoglutaminyl-L-lysyl-D-alanyl-D-alanine  (cytoplasm)
   Genes: Klebsiella_aerogenes_CAV1320__.RAST.CDS.3023
   MetaNetX MNXR83020

23. phospho-N-acetylmuramoyl-pentapeptide-transferase (meso-2,6-diaminopimelate), EC 2.7.8.13
   Undecaprenyl phosphate + UDP-N-acetylmuramoyl-L-alanyl-D-glutamyl-meso-2,6-diaminopimeloyl-D-alanyl-D-alanine => Undecaprenyl-diphospho-N-acetylmuramoyl-L-alanyl-D-glutamyl-meso-2,6-diaminopimeloyl-D-alanyl-D-alanine + UMP  (cytoplasm)
   Genes: Klebsiella_aerogenes_CAV1320__.RAST.CDS.2351
   MetaNetX MNXR4101

24. UDP-N-acetylglucosamine-N-acetylmuramyl-(pentapeptide)pyrophosphoryl-undecaprenol N-acetylglucosamine transferase, EC 2.4.1.227
   UDP-N-acetyl-alpha-D-glucosamine(2-) + Undecaprenyl-diphospho-N-acetylmuramoyl-L-alanyl-D-glutamyl-meso-2,6-diaminopimeloyl-D-alanyl-D-alanine => H+ + Undecaprenyl-diphospho-N-acetylmuramoyl-(N-acetylglucosamine)-L-ala-D-glu-meso-2,6-diaminopimeloyl-D-ala-D-ala + UDP  (cytoplasm)
   Genes: Klebsiella_aerogenes_CAV1320__.RAST.CDS.2348
   MetaNetX MNXR55985

25. glutamine synthetase (uaagmda), EC 6.3.1.2
   ATP + Ammonium + Undecaprenyl-diphospho-N-acetylmuramoyl-(N-acetylglucosamine)-L-ala-D-glu-meso-2,6-diaminopimeloyl-D-ala-D-ala => ADP + H+ + phosphate + Undecaprenyl-diphospho-N-acetylmuramoyl-(N-acetylglucosamine)-L-alanyl-D-glutaminyl-meso-2,6-diaminopimeloyl-D-alanyl-D-alanine  (cytoplasm)
   Genes: Klebsiella_aerogenes_CAV1320__.RAST.CDS.3023
   MetaNetX MNXR83021

26. Peptidoglycan subunit synthesis
   Peptidoglycan polymer (n-1 subunits) + H+ + Undecaprenyl-diphospho-N-acetylmuramoyl-(N-acetylglucosamine)-L-ala-D-glu-meso-2,6-diaminopimeloyl-D-ala-D-ala => Peptidoglycan polymer (n subunits) + CO2 + Undecaprenyl diphosphate  (cytoplasm)
   Genes: Klebsiella_aerogenes_CAV1320__.RAST.CDS.2289 or Klebsiella_aerogenes_CAV1320__.RAST.CDS.3515
   MetaNetX MNXR67415

27. undecaprenyl-diphosphatase, EC 3.6.1.27
   H2O + Undecaprenyl diphosphate => H+ + phosphate + Undecaprenyl phosphate  (cytoplasm)
   Genes: Klebsiella_aerogenes_CAV1320__.RAST.CDS.3824
   MetaNetX MNXR55989

28. Teichoic acid glucose substituted export
   Peptidoglycan polymer (n-1 subunits) + Prenol-45n teichoic acid-glucose substituted <=> glycerol teichoic acid (n=45), linked, glucose substituted + Undecaprenyl phosphate  (cytoplasm)
   Genes: unknown gene and Klebsiella_aerogenes_CAV1320__.RAST.CDS.4750
   MetaNetX MNXR28653

29. Teichoic acid unsubstituted export
   Peptidoglycan polymer (n-1 subunits) + Prenol-45n teichoic acid <=> glycerol teichoic acid (n=45), linked, unsubstituted + Undecaprenyl phosphate  (cytoplasm)
   Genes: Klebsiella_aerogenes_CAV1320__.RAST.CDS.4750 and unknown gene
   MetaNetX MNXR28652

30. UDP-N-acetylenolpyruvoylglucosamine reductase, EC 1.1.1.158
   H+ + NADPH + UDP-N-acetyl-3-O-(1-carboxyvinyl)-D-glucosamine => NADP+ + UDP-N-acetylmuramate  (cytoplasm)
   Genes: Klebsiella_aerogenes_CAV1320__.RAST.CDS.2950
   MetaNetX MNXR55988

31. UDP-N-acetylmuramoyl-L-alanine synthetase, EC 6.3.2.8
   L-alanine + ATP + UDP-N-acetylmuramate => ADP + H+ + phosphate + UDP-N-acetylmuramoyl-L-alanine  (cytoplasm)
   Genes: Klebsiella_aerogenes_CAV1320__.RAST.CDS.2347
   MetaNetX MNXR55986

32. UDP-N-acetylmuramoyl-L-alanyl-D-glutamate synthetase, EC 6.3.2.9
   ATP + D-Glutamate + UDP-N-acetylmuramoyl-L-alanine => ADP + H+ + phosphate + UDP-N-acetylmuramoyl-L-alanyl-D-glutamate  (cytoplasm)
   Genes: Klebsiella_aerogenes_CAV1320__.RAST.CDS.2350
   MetaNetX MNXR5205

33. UDP-N-acetylmuramoyl-L-alanyl-D-glutamyl-meso-2,6-diaminopimelate synthetase, EC 6.3.2.13
   meso-2,6-Diaminoheptanedioate + ATP + UDP-N-acetylmuramoyl-L-alanyl-D-glutamate => ADP + H+ + phosphate + UDP-N-acetylmuramoyl-L-alanyl-D-gamma-glutamyl-meso-2,6-diaminopimelate  (cytoplasm)
   Genes: Klebsiella_aerogenes_CAV1320__.RAST.CDS.2353
   MetaNetX MNXR5186

34. UDP-N-acetylmuramoyl-L-alanyl-D-glutamyl-meso-2,6-diaminopimeloyl-D-alanyl-D-alanine synthetase, EC 6.3.2.15
   D-Alanyl-D-alanine + ATP + UDP-N-acetylmuramoyl-L-alanyl-D-gamma-glutamyl-meso-2,6-diaminopimelate => ADP + H+ + phosphate + UDP-N-acetylmuramoyl-L-alanyl-D-glutamyl-meso-2,6-diaminopimeloyl-D-alanyl-D-alanine  (cytoplasm)
   MetaNetX MNXR5251

35. Undecaprenyl diphosphate synthase, EC 2.5.1.31
   Farnesyl diphosphate + 8 Isopentenyl diphosphate => 8 Diphosphate + Undecaprenyl diphosphate  (cytoplasm)
   Genes: Klebsiella_aerogenes_CAV1320__.RAST.CDS.2265
   MetaNetX MNXR55990

Genes: Klebsiella_aerogenes_CAV1320__.RAST.CDS.3092, Klebsiella_aerogenes_CAV1320__.RAST.CDS.3139, Klebsiella_aerogenes_CAV1320__.RAST.CDS.3023, Klebsiella_aerogenes_CAV1320__.RAST.CDS.2879, Klebsiella_aerogenes_CAV1320__.RAST.CDS.3822, Klebsiella_aerogenes_CAV1320__.RAST.CDS.1311, Klebsiella_aerogenes_CAV1320__.RAST.CDS.2351, Klebsiella_aerogenes_CAV1320__.RAST.CDS.2289, Klebsiella_aerogenes_CAV1320__.RAST.CDS.3515, Klebsiella_aerogenes_CAV1320__.RAST.CDS.3692, Klebsiella_aerogenes_CAV1320__.RAST.CDS.3086, Klebsiella_aerogenes_CAV1320__.RAST.CDS.4750, Klebsiella_aerogenes_CAV1320__.RAST.CDS.2353, Klebsiella_aerogenes_CAV1320__.RAST.CDS.2348, Klebsiella_aerogenes_CAV1320__.RAST.CDS.2350, Klebsiella_aerogenes_CAV1320__.RAST.CDS.2347, Klebsiella_aerogenes_CAV1320__.RAST.CDS.2950, Klebsiella_aerogenes_CAV1320__.RAST.CDS.3824, Klebsiella_aerogenes_CAV1320__.RAST.CDS.2265